EMBL GEMs Erythrobacter longus DSM 6997: Pyruvate metabolism
Organism: Erythrobacter longus DSM 6997
6 reactions and 5 genes.
The model file names no subsystems; reactions are grouped by the subsystem or pathway that their identifiers have in BiGG, VMH, KEGG or MetaCyc, so a group may be only a fragment of its pathway.

1. Acetate kinase (ACKr), EC 2.7.2.15
   Acetate + ATP <-> Acetyl phosphate + ADP  (cytosol)
   Genes: WP_034960350.1

2. Alcohol dehydrogenase (ethanol) (ALCD2x), EC 1.1.1.71
   Ethanol + NAD+ <-> Acetaldehyde + H+ + NADH  (cytosol)
   Genes: WP_034958404.1 or WP_034959418.1

3. Aldose reductase (acetol) (ALR3)
   Acetol + H+ + NADPH -> (S)-Propane-1,2-diol + NADP+  (cytosol)

4. D-Lactaldehyde NAD+ oxidoreductase (glutathione-formylating) (LALDO)
   Reduced glutathione + D-Lactaldehyde + NAD+ <-> H+ + (R)-S-Lactoylglutathione + NADH  (cytosol)
   Genes: WP_034958404.1

5. Oxaloacetate decarboxylase (OAADC), EC 4.1.1.3
   H+ + Oxaloacetate -> CO2 + Pyruvate  (cytosol)
   Genes: WP_034958421.1

6. Pyruvate decarboxylase (PYRDC), EC 4.1.1.1
   H+ + Pyruvate -> Acetaldehyde + CO2  (cytosol)
   Genes: WP_034960260.1

Genes: WP_034960350.1, WP_034958404.1, WP_034959418.1, WP_034958421.1, WP_034960260.1